L-proline biosynthesis in Amblyomma sculptum

Class: Amino-acid biosynthesis. Proteins placed by automatic annotation (unreviewed entries).

Sub-pathway: L-glutamate 5-semialdehyde from L-glutamate
Step 2 of 2: glutamate-5-semialdehyde dehydrogenase (EC 1.2.1.41); glutamate 5-kinase (EC 2.7.2.11). Genes: A0A1E1XNQ6
  L-glutamate 5-semialdehyde + phosphate + NADP(+) = L-glutamyl 5-phosphate + NADPH + H(+) [RHEA:19541]
  L-glutamate + ATP = L-glutamyl 5-phosphate + ADP [RHEA:14877]
